Pathway: Biosynthesis of various plant secondary metabolites - Pseudocitrobacter corydidari
KEGG pathway psgc00999
Organism: Pseudocitrobacter corydidari (Prokaryotes > Bacteria > Enterobacteria > Pseudocitrobacter)
Genes are placed on KEGG's reference pathway by orthology. The organism may not use every step.
Class: Metabolism > Biosynthesis of other secondary metabolites

Reactions:
- L-Methionine => S-Adenosyl-L-methionine. Orthophosphate + Diphosphate + S-Adenosyl-L-methionine <=> ATP + L-Methionine + H2O (R00177, EC 2.5.1.6). Catalysed by S-adenosylmethionine synthetase: metK (G163CM_43780).
- cis-beta-D-Glucosyl-2-hydroxycinnamate => cis-2-Hydroxycinnamate. cis-beta-D-Glucosyl-2-hydroxycinnamate + H2O <=> cis-2-Hydroxycinnamate + D-Glucose (R04998, EC 3.2.1.21). Catalysed by beta-glucosidase: G163CM_04820, G163CM_16110.
- 3-Dehydroshikimate => 3,5-Dehydroshikimate. 3-Dehydroshikimate + NADP+ <=> 3,5-Dehydroshikimate + NADPH + H+ (R12885, EC 1.1.1.25). Catalysed by shikimate dehydrogenase: sdhL (G163CM_32960), aroE_3 (G163CM_40220).
